Base excision repair - Halomonas aestuarii
KEGG pathway hsi03410
Organism: Halomonas aestuarii (Prokaryotes > Bacteria > other Gammaproteobacteria > Halomonas)
The steps and any description are KEGG's general ones. This genome's genes are matched to them by orthology.
Class: Genetic Information Processing > Replication and repair

Base excision repair (BER) is the predominant DNA damage repair pathway for the processing of small base lesions, derived from oxidation and alkylation damages. BER is normally defined as DNA repair initiated by lesion-specific DNA glycosylases and completed by either of the two sub-pathways: short-patch BER where only one nucleotide is replaced and long-patch BER where 2-13 nucleotides are replaced. Each sub-pathway of BER relies on the formation of protein complexes that assemble at the site of the DNA lesion and facilitate repair in a coordinated fashion. This process of complex formation appears to provide an increase in specificity and efficiency to the BER pathway, thereby facilitating the maintenance of genome integrity by preventing the accumulation of highly toxic repair intermediates.

Genes:
* BOX17_00355: endonuclease III [K10773; EC 3.2.2.-, 4.2.99.18]
* BOX17_14465: uracil-DNA glycosylase [K03648; EC 3.2.2.27]
* BOX17_06220: A/G-specific adenine glycosylase [K03575; EC 3.2.2.31]
* BOX17_09845: DNA-formamidopyrimidine glycosylase [K10563; EC 3.2.2.23, 4.2.99.18]
* BOX17_15740: hypothetical protein [K05522; EC 3.2.2.-, 4.2.99.18]
* BOX17_05590: DNA-3-methyladenine glycosylase [K01246; EC 3.2.2.20]
* BOX17_01300: exodeoxyribonuclease III [K01142; EC 3.1.11.2]
* BOX17_07580: exodeoxyribonuclease III [K01142; EC 3.1.11.2]
* BOX17_16215: deoxyribonuclease IV [K01151; EC 3.1.21.2]
* BOX17_06170: DNA polymerase I [K02335; EC 2.7.7.7]
* BOX17_09710: DHH family phosphoesterase [K07462; EC 3.1.-.-]
* ligA (BOX17_10375): DNA ligase (NAD(+)) LigA [K01972; EC 6.5.1.2]
* BOX17_06420: DNA ligase B [K01972; EC 6.5.1.2]
